Pyruvate metabolism in Arthrobacter rhombi B Ar 00 02
Subsystem of EMBL GEMs Arthrobacter rhombi B Ar 00 02, a genome-scale metabolic model of Arthrobacter rhombi B Ar 00 02. It holds 10 reactions and 10 genes.
The model file names no subsystems; reactions are grouped by the subsystem or pathway that their identifiers have in BiGG, VMH, KEGG or MetaCyc, so a group may be only a fragment of its pathway.

- Acetate + ATP ⇌ Acetyl phosphate + ADP in the cytosol. Acetate kinase (EC 2.7.2.15), encoded by WP_086997565.1.
- Acetyl-CoA + Phosphate ⇌ Acetyl phosphate + CoA in the cytosol. Phosphotransacetylase (EC 2.3.1.8), encoded by WP_086997562.1.
- Acetate + ATP + CoA → Acetyl-CoA + AMP + Diphosphate in the cytosol. Acetyl-CoA synthetase (EC 6.2.1.1), encoded by WP_086997803.1.
- Acetol + H+ + NADPH → (S)-Propane-1,2-diol + NADP+ in the cytosol. Aldose reductase (acetol), no gene assigned.
- FAD + L-Malate → FADH2 + Oxaloacetate in the cytosol. (S)-Malate:(acceptor) oxidoreductase (EC 1.1.5.4), encoded by WP_086998530.1.
- CoA + H+ + Pyruvate + Flavodoxin (oxidized) - obsolete → Acetyl-CoA + CO2 + Flavodoxin (reduced) - obsolete in the cytosol. Pyruvate flavodoxin oxidoreductase (EC 1.2.7.-, 1.2.7.1), encoded by WP_087001104.1 and WP_087001268.1.
- H+ + H2O + 1.5 O2 + Phosphate + Pyruvate → Acetyl phosphate + CO2 + 2 Hydrogen peroxide in the cytosol. Pyruvate Oxidase (2), encoded by WP_086997205.1.
- H+ + Pyruvate → Acetaldehyde + CO2 in the cytosol. Pyruvate decarboxylase (EC 4.1.1.1), encoded by WP_086999169.1.
- Acetaldehyde + H+ + NADH → Ethanol + NAD+ in the cytosol. Alcohol dehydrogenase  reverse rxn  acetaldehyde   ethanol (EC 1.1.1.71), encoded by WP_086996678.1.
- Ethanol + NAD+ ⇌ Acetaldehyde + H+ + NADH in the cytosol. Alcohol dehydrogenase (ethanol) (EC 1.1.1.71), encoded by WP_086996678.1 or WP_086997243.1.